Pathway: Chloroalkane and chloroalkene degradation - Microbacterium sediminis
KEGG pathway msed00625
Organism: Microbacterium sediminis (Prokaryotes > Bacteria > Actinomycetota > Microbacterium)
The steps and any description are KEGG's general ones. This genome's genes are matched to them by orthology.
Class: Metabolism > Xenobiotics biodegradation and metabolism

Reactions
* Chloroacetic acid => Glycolate. Chloroacetic acid + H2O <=> Glycolate + Hydrochloric acid (R05287, EC 3.8.1.3). Catalysed by haloacetate dehalogenase: E3O41_01800.
* trans-3-Chloro-2-propene-1-ol => trans-3-Chloroallyl aldehyde. trans-3-Chloro-2-propene-1-ol + NAD+ <=> trans-3-Chloroallyl aldehyde + NADH + H+ (R05233, EC 1.1.1.1). Catalysed by alcohol dehydrogenase, propanol-preferring: E3O41_02550.
* cis-3-Chloro-2-propene-1-ol => cis-3-Chloroallyl aldehyde. cis-3-Chloro-2-propene-1-ol + NAD+ <=> cis-3-Chloroallyl aldehyde + NADH + H+ (R05234, EC 1.1.1.1). Catalysed by alcohol dehydrogenase, propanol-preferring: E3O41_02550.
